Organism: Rattus norvegicus (translated from human by orthology)
Evidence: text mining, prediction, high-throughput screens or automatic expansion of pathway diagrams; not curated as such by hand

Text-mined or predicted regulation:
- Transcription factors without a cited paper, each regulates transcription of [this gene product]: A0A8I5ZMQ8, Esr1 [PAZAR, DoRothEA confidence D]; Fos [HOCOMOCO, PAZAR, DoRothEA confidence C]; Hnf4a [ARACNe-GTEx, PAZAR, DoRothEA confidence D]

Target: Zg16
Identifier: Q8CJD3
Protein name: Zymogen granule membrane protein 16